N-glycan degradation in Aspergillus nidulans

Class: Glycan metabolism. Proteins placed by automatic annotation (unreviewed entries).

Other members. Genes: bgaD (G8Z4I7), gh2A (H9N4D0), rhaE (I0J226), AN3201-2 (Q1HFU1)
